Organism: Lotus japonicus
Source: MapMan bin assignment (PLAZA 5.0)

Genes assigned to this bin (3):
- Lj2g0005195
- Lj3g0005794
- Lj6g0014120

MapMan bin: DNA damage response > DNA damage sensing and signalling > DNA damage checkpoint activation > ATR-ATRIP DNA damage sensor complex > kinase co-activator component ATRIP
Identifier: 14.1.3.1.2
Parent bin: DNA damage response > DNA damage sensing and signalling > DNA damage checkpoint activation > ATR-ATRIP DNA damage sensor complex
